Peptide metabolism in Faecalibacterium prausnitzii ERR1022484
Subsystem of AGORA2 Faecalibacterium prausnitzii ERR1022484, a genome-scale metabolic model of Faecalibacterium prausnitzii ERR1022484, version 2.01. It holds 18 reactions and 1 gene.

1. Hydrolysis of L-alanyl-L-aspartate, EC 3.4.11.23
   L-alanyl-L-aspartate + H2O <=> L-alanine + L-aspartate  (cytosol)
   Genes: ERR1022484.contigs.RAST.CDS.1854

2. Hydrolysis of L-alanyl-L-glutamine, EC 3.4.11.23
   L-alanyl-L-glutamine + H2O <=> L-alanine + L-glutamine  (cytosol)
   Genes: ERR1022484.contigs.RAST.CDS.1854

3. Hydrolysis of L-alanyl-L-glutamate, EC 3.4.11.23
   L-alanyl-L-glutamate + H2O <=> L-alanine + L-glutamate  (cytosol)
   Genes: ERR1022484.contigs.RAST.CDS.1854

4. Hydrolysis of L-alanylglycine, EC 3.4.11.23
   L-alanylglycine + H2O <=> L-alanine + Glycine  (cytosol)
   Genes: ERR1022484.contigs.RAST.CDS.1854

5. Hydrolysis of L-alanyl-L-histidine, EC 3.4.11.23
   L-alanyl-L-histidine + H2O <=> L-alanine + L-histidine  (cytosol)
   Genes: ERR1022484.contigs.RAST.CDS.1854

6. Hydrolysis of L-alanyl-L-leucine, EC 3.4.11.23
   L-alanyl-L-leucine + H2O <=> L-alanine + L-leucine  (cytosol)
   Genes: ERR1022484.contigs.RAST.CDS.1854

7. Hydrolysis of L-alanyl-L-threonine, EC 3.4.11.23
   L-alanyl-L-threonine + H2O <=> L-alanine + L-threonine  (cytosol)
   Genes: ERR1022484.contigs.RAST.CDS.1854

8. Hydrolysis of L-methionyl-L-alanine, EC 3.4.11.23
   H2O + L-methionyl-L-alanine <=> L-alanine + L-methionine  (cytosol)
   Genes: ERR1022484.contigs.RAST.CDS.1854

9. Hydrolysis of Glycyl-L-methionine, EC 3.4.11.23
   Glycyl-L-methionine + H2O <=> Glycine + L-methionine  (cytosol)
   Genes: ERR1022484.contigs.RAST.CDS.1854

10. Hydrolysis of Glycyl-L-asparagine, EC 3.4.11.23
   Glycyl-L-asparagine + H2O <=> L-asparagine + Glycine  (cytosol)
   Genes: ERR1022484.contigs.RAST.CDS.1854

11. Hydrolysis of Glycyl-L-aspartate, EC 3.4.11.23
   Glycyl-L-aspartate + H2O <=> L-aspartate + Glycine  (cytosol)
   Genes: ERR1022484.contigs.RAST.CDS.1854

12. Hydrolysis of Glycyl-L-glutamine, EC 3.4.11.23
   Glycyl-L-glutamine + H2O <=> L-glutamine + Glycine  (cytosol)
   Genes: ERR1022484.contigs.RAST.CDS.1854

13. Hydrolysis of Glycyl-L-glutamate, EC 3.4.11.23
   Glycyl-L-glutamate + H2O <=> L-glutamate + Glycine  (cytosol)
   Genes: ERR1022484.contigs.RAST.CDS.1854

14. Hydrolysis of Glycylleucine, EC 3.4.11.2
   Glycylleucine + H2O <=> Glycine + L-leucine  (cytosol)
   Genes: ERR1022484.contigs.RAST.CDS.1854

15. Hydrolysis of Glycylphenylalanine, EC 3.4.11.2
   Glycylphenylalanine + H2O <=> Glycine + L-phenylalanine  (cytosol)
   Genes: ERR1022484.contigs.RAST.CDS.1854

16. Hydrolysis of Prolylglycine, EC 3.4.13.18
   Glycylproline + H2O <=> Glycine + L-proline  (cytosol)
   Genes: ERR1022484.contigs.RAST.CDS.1854

17. Hydrolysis of Glycyl-L-tyrosine, EC 3.4.11.23
   Glycyl-L-tyrosine + H2O <=> Glycine + L-tyrosine  (cytosol)
   Genes: ERR1022484.contigs.RAST.CDS.1854

18. Gly-Cys aminopeptidase
   Gly-Cys + H2O => L-cysteine + Glycine  (cytosol)
   Genes: ERR1022484.contigs.RAST.CDS.1854